Pathway: One carbon pool by folate - Psychroserpens sp. NJDZ02
KEGG pathway psyn00670
Organism: Psychroserpens sp. NJDZ02 (Prokaryotes > Bacteria > Bacteroidota > Psychroserpens)
The steps and any description are KEGG's general ones. This genome's genes are matched to them by orthology.
Class: Metabolism > Metabolism of cofactors and vitamins

## C1-unit interconversion, prokaryotes (module M00140, partly present)
1. Tetrahydrofolate <=> 5,10-Methylenetetrahydrofolate. 5,10-Methylenetetrahydrofolate + Glycine + H2O <=> Tetrahydrofolate + L-Serine (R00945, EC 2.1.2.1). Catalysed by glycine hydroxymethyltransferase: E9099_18690.
2. 5,10-Methylenetetrahydrofolate <=> 5,10-Methenyltetrahydrofolate. 5,10-Methylenetetrahydrofolate + NADP+ <=> 5,10-Methenyltetrahydrofolate + NADPH (R01220, EC 1.5.1.5). Catalysed by methylenetetrahydrofolate dehydrogenase (NADP+) / methenyltetrahydrofolate cyclohydrolase: E9099_11195.
3. 5,10-Methenyltetrahydrofolate <=> 10-Formyltetrahydrofolate. 5,10-Methenyltetrahydrofolate + H2O <=> 10-Formyltetrahydrofolate + H+ (R01655, EC 3.5.4.9). Catalysed by methylenetetrahydrofolate dehydrogenase (NADP+) / methenyltetrahydrofolate cyclohydrolase: E9099_11195.
4. 10-Formyltetrahydrofolate <=> Tetrahydrofolate. Reaction R00943. No gene is listed for this step.

## Further reactions
- 5-Methyltetrahydrofolate <=> Tetrahydrofolate. 5-Methyltetrahydrofolate + L-Homocysteine <=> Tetrahydrofolate + L-Methionine (R00946, EC 2.1.1.13). Catalysed by 5-methyltetrahydrofolate--homocysteine methyltransferase: metH (E9099_03980), E9099_03985.
- Tetrahydrofolate <=> 5,10-Methylenetetrahydrofolate. [Protein]-S8-aminomethyldihydrolipoyllysine + Tetrahydrofolate <=> Dihydrolipoylprotein + 5,10-Methylenetetrahydrofolate + Ammonia (R04125, EC 2.1.2.10). Catalysed by glycine cleavage system T protein (aminomethyltransferase): gcvT (E9099_15410).
- 5,10-Methylenetetrahydrofolate <=> Dihydrofolate. dUMP + 5,10-Methylenetetrahydrofolate <=> Dihydrofolate + dTMP (R02101, EC 2.1.1.45). Catalysed by thymidylate synthase: E9099_03640.
- Dihydrofolate <=> Tetrahydrofolate. Tetrahydrofolate + NAD+ <=> Dihydrofolate + NADH + H+ (R00936, EC 1.5.1.3). Catalysed by dihydrofolate reductase: E9099_03670.
- Dihydrofolate <=> Tetrahydrofolate. Tetrahydrofolate + NADP+ <=> Dihydrofolate + NADPH + H+ (R00939, EC 1.5.1.3). Catalysed by dihydrofolate reductase: E9099_03670.
- 5,10-Methylenetetrahydrofolate => 5-Methyltetrahydrofolate. 5-Methyltetrahydrofolate + NAD+ <=> 5,10-Methylenetetrahydrofolate + NADH + H+ (R07168, EC 1.5.1.54). Catalysed by methylenetetrahydrofolate reductase (NADH): metF (E9099_03975).
- 5,10-Methenyltetrahydrofolate => Folinic acid. Folinic acid <=> 5,10-Methenyltetrahydrofolate + H2O (R02300, EC 2.1.2.10). Catalysed by glycine cleavage system T protein (aminomethyltransferase): gcvT.
- Folinic acid => 5,10-Methenyltetrahydrofolate. ATP + Folinic acid + H+ <=> ADP + Orthophosphate + 5,10-Methenyltetrahydrofolate (R02301, EC 6.3.3.2). Catalysed by 5-formyltetrahydrofolate cyclo-ligase: E9099_08350.
- 5,10-Methenyltetrahydrofolate => Tetrahydrofolate. 5'-Phosphoribosylglycinamide + 5,10-Methenyltetrahydrofolate + H2O <=> 5'-Phosphoribosyl-N-formylglycinamide + Tetrahydrofolate (R04326, EC 2.1.2.2). Catalysed by phosphoribosylglycinamide formyltransferase 1: E9099_07760.
- 10-Formyltetrahydrofolate => Tetrahydrofolate. 10-Formyltetrahydrofolate + H2O <=> Formate + Tetrahydrofolate (R00944, EC 3.5.1.10). Catalysed by formyltetrahydrofolate deformylase: purU (E9099_11660).
- 10-Formyltetrahydrofolate => Tetrahydrofolate. L-Methionyl-tRNA + 10-Formyltetrahydrofolate <=> Tetrahydrofolate + N-Formylmethionyl-tRNA (R03940, EC 2.1.2.9). Catalysed by methionyl-tRNA formyltransferase: E9099_06830, E9099_00320.
- 10-Formyltetrahydrofolate <=> Tetrahydrofolate. 10-Formyltetrahydrofolate + 5'-Phosphoribosylglycinamide <=> Tetrahydrofolate + 5'-Phosphoribosyl-N-formylglycinamide (R04325, EC 2.1.2.2). Catalysed by phosphoribosylglycinamide formyltransferase 1: E9099_07760.
- 10-Formyltetrahydrofolate <=> Tetrahydrofolate. 10-Formyltetrahydrofolate + 1-(5'-Phosphoribosyl)-5-amino-4-imidazolecarboxamide <=> Tetrahydrofolate + 1-(5'-Phosphoribosyl)-5-formamido-4-imidazolecarboxamide (R04560, EC 2.1.2.3). Catalysed by phosphoribosylaminoimidazolecarboxamide formyltransferase / IMP cyclohydrolase: purH (E9099_03545).
- Folate => Tetrahydrofolate. Tetrahydrofolate + 2 NAD+ <=> Folate + 2 NADH + 2 H+ (R00937, EC 1.5.1.3). Catalysed by dihydrofolate reductase: E9099_03670.
- Folate => Tetrahydrofolate. Tetrahydrofolate + 2 NADP+ <=> Folate + 2 NADPH + 2 H+ (R00940, EC 1.5.1.3). Catalysed by dihydrofolate reductase: E9099_03670.
- Folate <=> Dihydrofolate. Dihydrofolate + NAD+ <=> Folate + NADH + H+ (R02235, EC 1.5.1.3). Catalysed by dihydrofolate reductase: E9099_03670.
- Folate <=> Dihydrofolate. Dihydrofolate + NADP+ <=> Folate + NADPH + H+ (R02236, EC 1.5.1.3). Catalysed by dihydrofolate reductase: E9099_03670.

## Modules complete in this genome
- Methionine degradation (M00035)
- Cysteine biosynthesis, homocysteine + serine => cysteine (M00338)
- Glycine cleavage system (M00621)
